A KEGG organism pathway
Organism: Candidatus Brevifilum fermentans (Prokaryotes > Bacteria > Chloroflexota > Brevifilum)
Derived from the reference map by orthology, which does not show that the pathway is active here.

[Reactions]
* D-Ornithine <=> (2R,4S)-2,4-Diaminopentanoate (R02461, EC 5.4.3.5). Catalysed by D-ornithine 4,5-aminomutase subunit beta: oraE (CFX1CAM_0749); D-ornithine 4,5-aminomutase subunit alpha: oraS (CFX1CAM_0748).
* (2R,4S)-2,4-Diaminopentanoate <=> 2-Amino-4-oxopentanoic acid. (2R,4S)-2,4-Diaminopentanoate + H2O + NAD+ <=> 2-Amino-4-oxopentanoic acid + Ammonia + NADH + H+ (R04200, EC 1.4.1.12, 1.4.1.26). Catalysed by 2,4-diaminopentanoate dehydrogenase: CFX1CAM_0745.
* (2R,4S)-2,4-Diaminopentanoate <=> 2-Amino-4-oxopentanoic acid. (2R,4S)-2,4-Diaminopentanoate + NADP+ + H2O <=> 2-Amino-4-oxopentanoic acid + NADPH + Ammonia + H+ (R04201, EC 1.4.1.12). Catalysed by 2,4-diaminopentanoate dehydrogenase: CFX1CAM_0745.
* L-Alanine <=> D-Alanine (R00401, EC 5.1.1.1). Catalysed by alanine racemase: alr (CFX1CAM_0752).
* D-Alanine => D-Alanyl-D-alanine. ATP + 2 D-Alanine <=> ADP + Orthophosphate + D-Alanyl-D-alanine (R01150, EC 6.3.2.4). Catalysed by D-alanine-D-alanine ligase: CFX1CAM_2250, ddl (CFX1CAM_1755).
* D-Glutamate => UDP-N-acetylmuramoyl-L-alanyl-D-glutamate. ATP + UDP-N-acetylmuramoyl-L-alanine + D-Glutamate <=> ADP + Orthophosphate + UDP-N-acetylmuramoyl-L-alanyl-D-glutamate (R02783, EC 6.3.2.9). Catalysed by UDP-N-acetylmuramoylalanine--D-glutamate ligase: murD (CFX1CAM_1749).
* L-Glutamate <=> D-Glutamate (R00260, EC 5.1.1.3). Catalysed by glutamate racemase: murI (CFX1CAM_2284).
* L-Ornithine <=> D-Ornithine (R00672, EC 5.1.1.12). Catalysed by ornithine racemase: CFX1CAM_0751.
* D-Cysteine => Pyruvate. D-Cysteine + H2O <=> Hydrogen sulfide + Ammonia + Pyruvate (R01874, EC 4.4.1.15). Catalysed by D-cysteine desulfhydrase: cuyA (CFX1CAM_0312).
* D-Proline => 5-Aminopentanoate. 5-Aminopentanoate <=> D-Proline (R02825, EC 1.4.1.12). Catalysed by 2,4-diaminopentanoate dehydrogenase: CFX1CAM_0745.
* (2R,5S)-2,5-Diaminohexanoate => 2-Amino-5-oxohexanoate. (2R,5S)-2,5-Diaminohexanoate + H2O + NAD+ <=> 2-Amino-5-oxohexanoate + Ammonia + NADH + H+ (R04687, EC 1.4.1.12). Catalysed by 2,4-diaminopentanoate dehydrogenase: CFX1CAM_0745.
* (2R,5S)-2,5-Diaminohexanoate => 2-Amino-5-oxohexanoate. (2R,5S)-2,5-Diaminohexanoate + H2O + NADP+ <=> 2-Amino-5-oxohexanoate + Ammonia + NADPH + H+ (R04688, EC 1.4.1.12). Catalysed by 2,4-diaminopentanoate dehydrogenase: CFX1CAM_0745.

[Compounds on the reference map, across all species]
Pyruvate; L-Glutamate; 2-Oxoglutarate; Oxaloacetate; Glycine; L-Alanine; L-Lysine; L-Aspartate; L-Arginine; L-Glutamine; L-Serine; L-Methionine; L-Ornithine; L-Phenylalanine; Acetaldehyde; L-Cysteine; D-Alanine; Putrescine; L-Histidine; L-Proline; Phenylpyruvate; L-Threonine; D-Glutamate; D-Aspartate; 5-Aminopentanoate; 2,5-Dioxopentanoate; D-Ornithine; N-Acetyl-L-glutamate; LL-2,6-Diaminoheptanedioate; meso-2,6-Diaminoheptanedioate; UDP-N-acetylmuramoyl-L-alanyl-D-glutamate; D-Lysine; D-Serine; D-Proline; D-Arginine; D-Cysteine; D-Glutamine; D-Threonine; D-Methionine; D-Alanyl-D-alanine; 5-Amino-2-oxopentanoic acid; Hydroxyproline; 4-Methylthio-2-oxobutanoic acid; Bacitracin; Cadaverine; D-Lombricine; 5-Oxo-D-proline; D-Phenylalanine; N-Phospho-D-lombricine; 6-Amino-2-oxohexanoate; 2-Amino-4-oxopentanoic acid; cis-4-Hydroxy-D-proline; 1-Pyrroline-2-carboxylate; 5-Guanidino-2-oxopentanoate; 5-D-Glutamyl-D-glutamyl-peptide; (2R,4S)-2,4-Diaminopentanoate; O-D-Alanyl-poly(ribitol phosphate); 1-Pyrroline-4-hydroxy-2-carboxylate; D-Alanyl-alanyl-poly(glycerolphosphate); (2R,5S)-2,5-Diaminohexanoate; N-Acetyl-D-phenylalanine; 2-Amino-5-oxohexanoate; Linatine; 2-Oxo-4-hydroxy-5-aminovalerate; Pyrrole-2-carboxylate; D-Histidine; Staphylopine; (2S)-2-Amino-4-{[(1R)-1-carboxy-2-(1H-imidazol-4-yl)ethyl]amino}butanoate; N-Acetyl-D-glutamate

The pathway described above: D-Amino acid metabolism - Candidatus Brevifilum fermentans
KEGG pathway abat00470
Class: Metabolism > Metabolism of other amino acids

[Related pathways]
* Glycolysis / Gluconeogenesis; Citrate cycle (TCA cycle); Alanine, aspartate and glutamate metabolism; Glycine, serine and threonine metabolism; Cysteine and methionine metabolism; Lysine biosynthesis; Lysine degradation; Arginine and proline metabolism; Histidine metabolism; Phenylalanine metabolism; Peptidoglycan biosynthesis; Pyruvate metabolism
